Organism: Vibrio brasiliensis LMG 20546. Proteins placed by automatic annotation (unreviewed entries).

Member: ribonucleoside-diphosphate reductase (EC 1.17.4.1). Genes: VIBR0546_06632 (E8LYU8)
  a 2'-deoxyribonucleoside 5'-diphosphate + [thioredoxin]-disulfide + H2O = a ribonucleoside 5'-diphosphate + [thioredoxin]-dithiol [RHEA:23252]
Other members. Genes: nrdB (VIBR0546_06627, E8LYU7)

Pathway: DNA replication (genetic information processing) in Vibrio brasiliensis LMG 20546.
